A KEGG organism pathway
Organism: Fusarium falciforme (Eukaryotes > Fungi > Ascomycetes > Sordariomycetes)
Derived from the reference map by orthology, which does not show that the pathway is active here.

## Reactions
- (3S)-3-Hydroxyadipyl-CoA => 3-Oxoadipyl-CoA. (3S)-3-Hydroxyadipyl-CoA + NAD+ <=> 3-Oxoadipyl-CoA + NADH + H+ (R06941, EC 1.1.1.157). Catalysed by 3-hydroxybutyryl-CoA dehydrogenase: NCS54_01146000.
- Phenylacetic acid => 2-Hydroxyphenylacetate. Phenylacetic acid + [Reduced NADPH---hemoprotein reductase] + Oxygen <=> 2-Hydroxyphenylacetate + [Oxidized NADPH---hemoprotein reductase] + H2O (R05487, EC 1.14.14.54). Catalysed by phenylacetate 2-hydroxylase: NCS54_00875600, NCS54_01417700.
- Phenylpyruvate <=> L-Phenylalanine. L-Phenylalanine + 2-Oxoglutarate <=> Phenylpyruvate + L-Glutamate (R00694, EC 2.6.1.1, 2.6.1.5, 2.6.1.57, 2.6.1.9). Catalysed by histidinol-phosphate aminotransferase: NCS54_00281400; aromatic amino acid aminotransferase I / 2-aminoadipate transaminase: NCS54_00056900, NCS54_00456400, NCS54_00907800, NCS54_01236800; aspartate aminotransferase, cytoplasmic: NCS54_00257800, NCS54_01349000; aspartate aminotransferase, mitochondrial: NCS54_00669400.
- Phenylpyruvate => 2-Hydroxyphenylacetate. Phenylpyruvate + Oxygen <=> 2-Hydroxyphenylacetate + CO2 (R01372, EC 1.13.11.27). Catalysed by 4-hydroxyphenylpyruvate dioxygenase: NCS54_00535700.
- 2-Phenylacetamide => Phenylacetic acid. 2-Phenylacetamide + H2O <=> Phenylacetic acid + Ammonia (R02540, EC 3.5.1.4). Catalysed by amidase: NCS54_00172500, NCS54_00193200, NCS54_00201200, NCS54_00224200, NCS54_00330000, NCS54_00347800, NCS54_00446800, NCS54_00758900, NCS54_00762300, NCS54_00778000, NCS54_00876700, NCS54_00901700, NCS54_00960100, NCS54_01008700, NCS54_01091300, NCS54_01271400, NCS54_01321400, NCS54_01489100, NCS54_01496600.
- L-Phenylalanine => trans-Cinnamate. L-Phenylalanine <=> trans-Cinnamate + Ammonia (R00697, EC 4.3.1.24). Catalysed by phenylalanine ammonia-lyase: NCS54_00299300.
- L-Phenylalanine => 2-Phenylacetamide. L-Phenylalanine + Oxygen <=> 2-Phenylacetamide + CO2 (R00698, EC 1.11.1.21). Catalysed by catalase-peroxidase: NCS54_01358500, NCS54_01388100.
- L-Phenylalanine => Phenethylamine. L-Phenylalanine <=> Phenethylamine + CO2 (R00699, EC 4.1.1.28). Catalysed by aromatic-L-amino-acid/L-tryptophan decarboxylase: NCS54_01275900, NCS54_01379200.
- Phenethylamine <=> Phenylacetaldehyde. Phenethylamine + Oxygen + H2O <=> Phenylacetaldehyde + Ammonia + Hydrogen peroxide (R02613, EC 1.4.3.21, 1.4.3.4). Catalysed by monoamine oxidase: NCS54_00494900, NCS54_00755000; primary-amine oxidase: NCS54_00203600, NCS54_00330200, NCS54_00484700, NCS54_00860500, NCS54_00914400, NCS54_01073900, NCS54_01081200, NCS54_01300100, NCS54_01429500, NCS54_01495500.

This pathway is Phenylalanine metabolism - Fusarium falciforme.
KEGG pathway ffc00360
Class: Metabolism > Amino acid metabolism
